Path2Models BMID000000140519: Butanoate metabolism
Organism: Carnobacterium sp. (strain 17-4)
25 reactions and 25 genes.
The model assigns no subsystems; reactions are grouped by the KEGG pathway of their KEGG reaction, so a group may be only a fragment of its pathway. Arrows are two-way because the pipeline did not curate directions.

1. acetyl-CoA:acetoacetyl-CoA C-acetyltransferase (thioester-hydrolysing, carboxymethyl-forming), EC 2.3.3.10, 4.1.3.5
   H(+) + CoA + (3S)-3-hydroxy-3-methylglutaryl-CoA(5-) ⇌ acetoacetyl-CoA(4-) + H2O + acetyl-CoA(4-)  (intracellular)
   Genes: CAR_c19400

2. (S)-3-Hydroxybutanoyl-CoA:NAD+ oxidoreductase, EC 1.1.1.157, 1.1.1.211, 1.1.1.35
   H(+) + NADH(2-) + acetoacetyl-CoA(4-) ⇌ (S)-3-hydroxybutanoyl-CoA(4-) + NAD(+)  (intracellular)
   Genes: CAR_c16350 or CAR_c21850

3. (S)-3-Hydroxybutanoyl-CoA:NADP+ oxidoreductase, EC 1.1.1.157, 1.1.1.35
   H(+) + acetoacetyl-CoA(4-) + NADPH ⇌ (S)-3-hydroxybutanoyl-CoA(4-) + NADP(+)  (intracellular)
   Genes: CAR_c21850 or CAR_c16350

4. (S)-3-Hydroxybutanoyl-CoA hydro-lyase, EC 4.2.1.-, 4.2.1.116, 4.2.1.17, 4.2.1.55
   H2O + crotonoyl-CoA(4-) ⇌ (S)-3-hydroxybutanoyl-CoA(4-)  (intracellular)
   Genes: CAR_c21840 or MetaCyc_GHHT_2184_MONOMER

5. Succinate-semialdehyde:NADP+ oxidoreductase, EC 1.2.1.16, 1.2.1.79
   2 H(+) + succinate(2-) + NADPH ⇌ 4-oxobutanoate + H2O + NADP(+)  (intracellular)
   Genes: CAR_c24520 or MetaCyc_GHHT_2452_MONOMER

6. R03545, EC 1.1.1.-
   H(+) + butanal + NADPH ⇌ butan-1-ol + NADP(+)  (intracellular)

7. R03544, EC 1.1.1.-
   H(+) + NADH(2-) + butanal ⇌ butan-1-ol + NAD(+)  (intracellular)

8. Succinate-semialdehyde:NAD+ oxidoreductase, EC 1.2.1.16, 1.2.1.24
   2 H(+) + NADH(2-) + succinate(2-) ⇌ 4-oxobutanoate + H2O + NAD(+)  (intracellular)
   Genes: CAR_c24520

9. Butanoyl-CoA:(acceptor) 2,3-oxidoreductase, EC 1.3.1.44, 1.3.8.1, 1.3.99.2
   H(+) + NADH(2-) + crotonoyl-CoA(4-) ⇌ butanoyl-CoA + NAD(+)  (intracellular)
   Genes: CAR_c21860

10. Butanoyl-CoA:oxygen 2-oxidoreductase, EC 1.3.3.6, 1.3.8.1, 1.3.8.7, 1.3.99.-, 1.3.99.2, 1.3.99.3
   H(+) + crotonoyl-CoA(4-) + FADH2 ⇌ H(+) + butanoyl-CoA + FAD  (intracellular)
   Genes: CAR_c21860

11. butanal:NAD+ oxidoreductase (CoA-acylating), EC 1.2.1.10, 1.2.1.57
   H(+) + NADH(2-) + butanoyl-CoA ⇌ butanal + CoA + NAD(+)  (intracellular)
   Genes: CAR_c06980

12. 4-Hydroxybutanoate:NAD+ oxidoreductase, EC 1.1.1.61
   H(+) + NADH(2-) + 4-oxobutanoate ⇌ 4-hydroxybutyrate + NAD(+)  (intracellular)

13. acetyl-CoA: 4-hydroxybutanoate CoA transferase, EC 2.8.3.-
   acetyl-CoA(4-) + 4-hydroxybutyrate ⇌ 4-hydroxybutyryl-CoA(4-) + acetate  (intracellular)
   Genes: MetaCyc_GHHT_1636_MONOMER or MetaCyc_GHHT_2183_MONOMER

14. 4-hydroxybutanoyl-CoA hydro-lyase, EC 4.2.1.120
   H2O + vinylacetyl-CoA(4-) ⇌ 4-hydroxybutyryl-CoA(4-)  (intracellular)

15. Butanoyl-CoA:acetate CoA-transferase, EC 2.8.3.8
   acetyl-CoA(4-) + butyrate ⇌ butanoyl-CoA + acetate  (intracellular)
   Genes: MetaCyc_GHHT_1636_MONOMER

16. butanoyl-CoA:NADP+ 2,3-oxidoreductase, EC 1.3.1.86
   H(+) + crotonoyl-CoA(4-) + NADPH ⇌ butanoyl-CoA + NADP(+)  (intracellular)
   Genes: MetaCyc_GHHT_2109_MONOMER

17. 4-aminobutanoate:2-oxoglutarate aminotransferase, EC 2.6.1.19
   4-oxobutanoate + L-glutamate ⇌ 4-aminobutanoate + 2-oxoglutarate  (intracellular)
   Genes: MetaCyc_GHHT_421_MONOMER

18. Acetyl-CoA:acetyl-CoA C-acetyltransferase, EC 2.3.1.16, 2.3.1.9
   CoA + acetoacetyl-CoA(4-) ⇌ 2 acetyl-CoA(4-)  (intracellular)
   Genes: CAR_c13410 or CAR_c21870

19. Acetyl-CoA:formate C-acetyltransferase, EC 1.97.1.4, 2.3.1.54
   CoA + pyruvate ⇌ acetyl-CoA(4-) + formate  (intracellular)
   Genes: CAR_c12420 or CAR_c09180 or CAR_c09190 or CAR_c09200 or CAR_c09210 or MetaCyc_GHHT_1242_MONOMER

20. pyruvate:ferredoxin 2-oxidoreductase (CoA-acetylating), EC 1.2.7.-, 1.2.7.1
   H(+) + CO(2) + reduced ferredoxin + acetyl-CoA(4-) ⇌ CoA + oxidized ferredoxin + pyruvate  (intracellular)
   Genes: CAR_c09180 or CAR_c09190 or CAR_c09200 or CAR_c09210 or CAR_c12420

21. Succinate:ubiquinone oxidoreductase, EC 1.3.5.1
   succinate(2-) + Ubiquinone ⇌ Ubiquinol + fumarate(2-)  (intracellular)
   Genes: CAR_c23720 or CAR_c23730

22. R03937, EC 4.2.1.-
   4 H(+) + H2O + trans-glutaconyl-CoA ⇌ 3 H(+) + 2-Hydroxyglutaryl-CoA  (intracellular)

23. Glutaconyl-1-CoA carboxy-lyase, EC 1.3.8.6, 4.1.1.70
   H(+) + trans-glutaconyl-CoA ⇌ CO(2) + crotonoyl-CoA(4-)  (intracellular)
   Genes: MetaCyc_GHHT_1637_MONOMER or MetaCyc_GHHT_2189_MONOMER

24. (3R)-3-Hydroxybutanoyl-CoA hydro-lyase, EC 1.1.1.36, 4.2.1.55
   H2O + crotonoyl-CoA(4-) ⇌ (R)-3-hydroxybutanoyl-CoA(4-)  (intracellular)
   Genes: CAR_c21840 or MetaCyc_GHHT_2184_MONOMER

25. Vinylacetyl-CoA delta3-delta2-isomerase, EC 5.3.3.3
   crotonoyl-CoA(4-) ⇌ vinylacetyl-CoA(4-)  (intracellular)

Genes: CAR_c21860, CAR_c16350, CAR_c21850, CAR_c13410, CAR_c21870, CAR_c19400, CAR_c24520, MetaCyc_GHHT_2452_MONOMER, CAR_c12420, CAR_c09180, CAR_c09190, CAR_c09200, CAR_c09210, MetaCyc_GHHT_1242_MONOMER, CAR_c21840, MetaCyc_GHHT_2184_MONOMER, CAR_c06980, CAR_c23720, CAR_c23730, MetaCyc_GHHT_421_MONOMER, MetaCyc_GHHT_1636_MONOMER, MetaCyc_GHHT_1637_MONOMER, MetaCyc_GHHT_2189_MONOMER, MetaCyc_GHHT_2183_MONOMER, MetaCyc_GHHT_2109_MONOMER